Propanoate degradation in Aliivibrio salmonicida LFI1238

Class: Organic acid metabolism. Proteins placed by automatic annotation (unreviewed entries).

Member: aconitate hydratase (EC 4.2.1.3); 2-methylisocitrate dehydratase (EC 4.2.1.99). Genes: acnB (VSAL_I2595, B6EL27)
  citrate = D-threo-isocitrate [RHEA:10336]
  (2S,3R)-3-hydroxybutane-1,2,3-tricarboxylate = 2-methyl-cis-aconitate + H2O [RHEA:17941]
